L-serine biosynthesis in Sphingomonas adhaesiva

Class: Amino-acid biosynthesis. Proteins placed by automatic annotation (unreviewed entries).

Sub-pathway: L-serine from 3-phospho-D-glycerate
Step 1 of 3: phosphoglycerate dehydrogenase (EC 1.1.1.95); 2-oxoglutarate reductase (EC 1.1.1.399). Genes: COA07_11935 (A0A2A4I887)
  (2R)-3-phosphoglycerate + NAD(+) = 3-phosphooxypyruvate + NADH + H(+) [RHEA:12641]
  (R)-2-hydroxyglutarate + NAD(+) = 2-oxoglutarate + NADH + H(+) [RHEA:49612]
Step 2 of 3: phosphoserine transaminase (EC 2.6.1.52). Genes: COA07_11930 (A0A2A4I698)
  O-phospho-L-serine + 2-oxoglutarate = 3-phosphooxypyruvate + L-glutamate [RHEA:14329]
Step 3 of 3: phosphoserine phosphatase (EC 3.1.3.3). Genes: serB (COA07_11235, A0A2A4I983)
  O-phospho-L-serine + H2O = L-serine + phosphate [RHEA:21208]
  O-phospho-D-serine + H2O = D-serine + phosphate [RHEA:24873]
